Pathway: Flagellar assembly - Staphylococcus auricularis
KEGG pathway saul02040
Organism: Staphylococcus auricularis (Prokaryotes > Bacteria > Bacilli > Staphylococcus)
Genes are placed on KEGG's reference pathway by orthology. The organism may not use every step.
Class: Cellular Processes > Cell motility

Genes:
  I6G39_10160: transporter substrate-binding domain-containing protein [K02424]
  rpoD (I6G39_05755): RNA polymerase sigma factor RpoD [K03086]
